UDP-alpha-D-glucuronate biosynthesis in Qipengyuania soli

Class: Nucleotide-sugar biosynthesis. Proteins placed by automatic annotation (unreviewed entries).

Sub-pathway: UDP-alpha-D-glucuronate from UDP-alpha-D-glucose
Step 1 of 1: UDP-glucose 6-dehydrogenase (EC 1.1.1.22). Genes: IRL76_07415 (A0A7S8IUH2)
  UDP-alpha-D-glucose + 2 NAD(+) + H2O = UDP-alpha-D-glucuronate + 2 NADH + 3 H(+) [RHEA:23596]
